Organism: Rattus norvegicus (translated from human by orthology)
Evidence: text mining, prediction, high-throughput screens or automatic expansion of pathway diagrams; not curated as such by hand

Text-mined or predicted regulation:
1. Runx1 regulates transcription of [this gene product] [PAZAR, DoRothEA confidence D; PMID 20019798]
2. Transcription factors without a cited paper, each regulates transcription of [this gene product]: A0A8I5ZMQ8, Egr1, Ets1, Fos, Foxa1, Hnf4a, Mitf, Prdm14, Spi1, Tal1, Tfap2c, Tp53 [PAZAR, DoRothEA confidence D]; A0A8I6ADX8, A0A8I6GBK7, A6ILF7, Bmal1, Clock, Fosl1, Foxo1, Lhx2, Maff, Mafg, Nfic, Sox11, Tead4, Zfp1007l1, Zfp273l-ps1 [ReMap, DoRothEA confidence D]; A6IHU9, Gata3 [PAZAR, ReMap, DoRothEA confidence B]; Ep300 [ENCODE-proximal]; Esr1, Foxp1, Gata2 [ARACNe-GTEx, PAZAR, DoRothEA confidence D]

Target: Ttc28
Identifier: A0A8I5ZTF5